A KEGG organism pathway
Organism: Achromobacter xylosoxidans A8 (Prokaryotes > Bacteria > Betaproteobacteria > Achromobacter)
Derived from the reference map by orthology, which does not show that the pathway is active here.

## Reactions
* Geranoyl-CoA => 3-(4-Methylpent-3-en-1-yl)pent-2-enedioyl-CoA. ATP + Geranoyl-CoA + HCO3- <=> ADP + Orthophosphate + 3-(4-Methylpent-3-en-1-yl)pent-2-enedioyl-CoA (R03494, EC 6.4.1.5). Catalysed by geranyl-CoA carboxylase alpha subunit: AXYL_05148, AXYL_05910, AXYL_06694; geranyl-CoA carboxylase beta subunit: AXYL_05145, AXYL_05912, AXYL_06697.
* 3-(4-Methylpent-3-en-1-yl)pent-2-enedioyl-CoA => 3-Hydroxy-3-(4-methylpent-3-en-1-yl)glutaryl-CoA. 3-Hydroxy-3-(4-methylpent-3-en-1-yl)glutaryl-CoA <=> 3-(4-Methylpent-3-en-1-yl)pent-2-enedioyl-CoA + H2O (R03493, EC 4.2.1.57). Catalysed by isohexenylglutaconyl-CoA hydratase: AXYL_05147, AXYL_05905, AXYL_06695.
* 3-Hydroxy-3-(4-methylpent-3-en-1-yl)glutaryl-CoA => 7-Methyl-3-oxo-6-octenoyl-CoA. 3-Hydroxy-3-(4-methylpent-3-en-1-yl)glutaryl-CoA <=> 7-Methyl-3-oxo-6-octenoyl-CoA + Acetate (R08090, EC 4.1.3.4). Catalysed by hydroxymethylglutaryl-CoA lyase: AXYL_01256, AXYL_02934, AXYL_04614, AXYL_05982, mvaB (AXYL_06115).
* 7-Methyl-3-oxo-6-octenoyl-CoA => 5-Methylhex-4-enoyl-CoA. 7-Methyl-3-oxo-6-octenoyl-CoA + CoA <=> 5-Methylhex-4-enoyl-CoA + Acetyl-CoA (R08091, EC 2.3.1.16). Catalysed by acetyl-CoA acyltransferase: AXYL_03651, atoB1 (AXYL_03712), AXYL_03944, AXYL_04501.
* (2E)-5-Methylhexa-2,4-dienoyl-CoA => 3-Hydroxy-5-methylhex-4-enoyl-CoA. (2E)-5-Methylhexa-2,4-dienoyl-CoA + H2O <=> 3-Hydroxy-5-methylhex-4-enoyl-CoA (R08093, EC 4.2.1.17). Catalysed by enoyl-CoA hydratase: fadB1 (AXYL_00367); 3-hydroxyacyl-CoA dehydrogenase / enoyl-CoA hydratase / 3-hydroxybutyryl-CoA epimerase: AXYL_04498.
* 3-Hydroxy-5-methylhex-4-enoyl-CoA => 5-Methyl-3-oxo-4-hexenoyl-CoA. 3-Hydroxy-5-methylhex-4-enoyl-CoA + NAD+ <=> 5-Methyl-3-oxo-4-hexenoyl-CoA + NADH + H+ (R08094, EC 1.1.1.35). Catalysed by 3-hydroxyacyl-CoA dehydrogenase / enoyl-CoA hydratase / 3-hydroxybutyryl-CoA epimerase: AXYL_04498.
* 5-Methyl-3-oxo-4-hexenoyl-CoA => 3-Methylcrotonyl-CoA. 5-Methyl-3-oxo-4-hexenoyl-CoA + CoA <=> 3-Methylcrotonyl-CoA + Acetyl-CoA (R08095, EC 2.3.1.16). Catalysed by acetyl-CoA acyltransferase: AXYL_03651, atoB1, AXYL_03944, AXYL_04501.
* cis-2-Methyl-5-isopropylhexa-2,5-dienoyl-CoA => 3-Hydroxy-2,6-dimethyl-5-methylene-heptanoyl-CoA. cis-2-Methyl-5-isopropylhexa-2,5-dienoyl-CoA + H2O <=> 3-Hydroxy-2,6-dimethyl-5-methylene-heptanoyl-CoA (R06411, EC 4.2.1.17). Catalysed by enoyl-CoA hydratase: fadB1; 3-hydroxyacyl-CoA dehydrogenase / enoyl-CoA hydratase / 3-hydroxybutyryl-CoA epimerase: AXYL_04498.
* trans-2-Methyl-5-isopropylhexa-2,5-dienoyl-CoA => 3-Hydroxy-2,6-dimethyl-5-methylene-heptanoyl-CoA. trans-2-Methyl-5-isopropylhexa-2,5-dienoyl-CoA + H2O <=> 3-Hydroxy-2,6-dimethyl-5-methylene-heptanoyl-CoA (R06412, EC 4.2.1.17). Catalysed by enoyl-CoA hydratase: fadB1; 3-hydroxyacyl-CoA dehydrogenase / enoyl-CoA hydratase / 3-hydroxybutyryl-CoA epimerase: AXYL_04498.
* Links (R)-(+)-Citronellal and Citronellate. (R)-(+)-Citronellal + NAD+ + H2O <=> Citronellate + NADH + H+ (R08087, EC 1.2.1.-). Catalysed by citronellol/citronellal dehydrogenase: AXYL_02407.
* Citronellyl-CoA => Geranoyl-CoA. Citronellyl-CoA + Acceptor <=> Geranoyl-CoA + Reduced acceptor (R08089, EC 1.3.99.-). Catalysed by citronellyl-CoA dehydrogenase: AXYL_04912, AXYL_05146, AXYL_05911, AXYL_06696.
* Links (S)-(-)-Citronellal and Citronellate. (S)-(-)-Citronellal + NAD+ + H2O <=> Citronellate + NADH + H+ (R08096, EC 1.2.1.-). Catalysed by citronellol/citronellal dehydrogenase: AXYL_02407.
* Links beta-Citronellol and (R)-(+)-Citronellal. beta-Citronellol + NAD+ <=> (R)-(+)-Citronellal + NADH + H+ (R10125, EC 1.1.1.-). Catalysed by citronellol/citronellal dehydrogenase: AXYL_02407.
* Links (-)-Citronellol and (S)-(-)-Citronellal. (-)-Citronellol + NAD+ <=> (S)-(-)-Citronellal + NADH + H+ (R10126, EC 1.1.1.-). Catalysed by citronellol/citronellal dehydrogenase: AXYL_02407.

Name of this pathway: Pinene, camphor and geraniol degradation - Achromobacter xylosoxidans A8
KEGG pathway axy00907
Class: Metabolism > Metabolism of terpenoids and polyketides
